Trehalose biosynthesis in Porphyridium purpureum

Class: Glycan biosynthesis. Proteins placed by automatic annotation (unreviewed entries).

Member: trehalose-phosphatase (EC 3.1.3.12). Genes: FVE85_4478 (A0A5J4YI08), FVE85_3626 (A0A5J4YLR4)
  alpha,alpha-trehalose 6-phosphate + H2O = alpha,alpha-trehalose + phosphate [RHEA:23420]
